Organism: Carnobacterium divergens DSM 20623. Proteins placed by automatic annotation (unreviewed entries).

Sub-pathway: (R,R)-butane-2,3-diol from pyruvate
Step 2 of 3: acetolactate decarboxylase (EC 4.1.1.5). Genes: IV74_GL002203 (A0A0R2HQ08)
  (2S)-2-acetolactate + H(+) = (R)-acetoin + CO2 [RHEA:21580]

Pathway: (R,R)-butane-2,3-diol biosynthesis (polyol metabolism) in Carnobacterium divergens DSM 20623.
